Ribosome 30S subunit in Miniphocaeibacter halophilus AMB 01

Genome GCF_016458825.1 (Tissierellia); 21 of 21 orthologous groups present.

- RpsA, Ribosomal protein S1 (COG0539): JFY71_RS09765 (WP_243660602.1, 675 aa)
- RpsB, Ribosomal protein S2 (COG0052): JFY71_RS10430 (WP_243660725.1, 264 aa)
- RpsC, Ribosomal protein S3 (COG0092): JFY71_RS06855 (WP_243660082.1, 247 aa)
- RpsD, Ribosomal protein S4 or related protein (COG0522): JFY71_RS06970 (WP_243660104.1, 199 aa)
- RpsE, Ribosomal protein S5 (COG0098): JFY71_RS06910 (WP_243662148.1, 158 aa)
- RpsF, Ribosomal protein S6 (COG0360): JFY71_RS00290 (WP_243661053.1, 94 aa)
- RpsG, Ribosomal protein S7 (COG0049): JFY71_RS02245 (WP_243661428.1, 156 aa)
- RpsH, Ribosomal protein S8 (COG0096): JFY71_RS06895 (WP_243660090.1, 131 aa)
- RpsI, Ribosomal protein S9 (COG0103): JFY71_RS08190 (WP_243660323.1, 130 aa)
- RpsJ, Ribosomal protein S10 (COG0051): JFY71_RS06820 (WP_243660075.1, 102 aa)
- RpsK, Ribosomal protein S11 (COG0100): JFY71_RS06955 (WP_243660101.1, 131 aa)
- RpsL, Ribosomal protein S12 (COG0048): JFY71_RS02250 (WP_243661429.1, 136 aa)
- RpsM, Ribosomal protein S13 (COG0099): JFY71_RS06950 (WP_243660100.1, 120 aa)
- RpsN, Ribosomal protein S14 (COG0199): JFY71_RS06890 (WP_243660089.1, 61 aa)
- RpsO, Ribosomal protein S15P/S13E (COG0184): JFY71_RS10110 (WP_263457732.1, 88 aa)
- RpsP, Ribosomal protein S16 (COG0228): JFY71_RS08315 (WP_243660346.1, 92 aa)
- RpsQ, Ribosomal protein S17 (COG0186): JFY71_RS06870 (WP_243660085.1, 84 aa)
- RpsR, Ribosomal protein S18 (COG0238): JFY71_RS00280 (WP_243661051.1, 74 aa)
- RpsS, Ribosomal protein S19 (COG0185): JFY71_RS06845 (WP_243660080.1, 94 aa)
- RpsT, Ribosomal protein S20 (COG0268): JFY71_RS10235 (WP_243660689.1, 87 aa)
- RpsU, Ribosomal protein S21 (COG0828): JFY71_RS10170 (WP_243660677.1, 60 aa)
